Organism: Rattus norvegicus (translated from human by orthology)
Evidence: text mining, prediction, high-throughput screens or automatic expansion of pathway diagrams; not curated as such by hand

Text-mined or predicted regulation:
1. Transcription factors without a cited paper, each regulates transcription of [this gene product]: A6HTZ6, Six5 [ENCODE-proximal]; A6IQQ6 [ARACNe-GTEx, ReMap, DoRothEA confidence C]; A6IYS9 [ReMap, DoRothEA confidence D]; Gata3 [PAZAR, DoRothEA confidence D]

Target: Vcpip1
Identifier: Q8CF97
Protein name: Deubiquitinating protein VCPIP1